MapMan bin: Cellular respiration > oxidative phosphorylation > cytochrome c reductase complex > component QCR8
Species: Trifolium pratense
Database: MapMan bin assignment (PLAZA 5.0)
Identifier: 2.4.3.7
Parent bin: Cellular respiration > oxidative phosphorylation > cytochrome c reductase complex

Genes assigned to this bin (1):
- TPR.G7542
